Organism: Ferrovum myxofaciens. Proteins placed by automatic annotation (unreviewed entries).

Sub-pathway: 2-oxobutanoate from L-threonine
Step 1 of 1: threonine ammonia-lyase (EC 4.3.1.19). Genes: ilvA (FEMY_11060, A0A8F3DSI7)
  L-threonine = 2-oxobutanoate + NH4(+) [RHEA:22108]

Sub-pathway: L-isoleucine from 2-oxobutanoate
Step 1 of 4: acetolactate synthase (EC 2.2.1.6). Genes: ilvH (FEMY_11530, A0A149VYR0), ilvI (FEMY_11540, A0A8F3E412)
  2 pyruvate + H(+) = (2S)-2-acetolactate + CO2 [RHEA:25249]
Step 2 of 4: ketol-acid reductoisomerase (NADP(+)) (EC 1.1.1.86); ketol-acid reductoisomerase [NAD(P)(+)] (EC 1.1.1.383). Genes: ilvC (FEMY_11520, A0A149VYM4)
  (2R)-2,3-dihydroxy-3-methylbutanoate + NADP(+) = (2S)-2-acetolactate + NADPH + H(+) [RHEA:22068]
  (2R,3R)-2,3-dihydroxy-3-methylpentanoate + NADP(+) = (S)-2-ethyl-2-hydroxy-3-oxobutanoate + NADPH + H(+) [RHEA:13493]
Step 4 of 4: branched-chain-amino-acid transaminase (EC 2.6.1.42). Genes: ilvE (FEMY_07960, A0A859A905)
  L-valine + 2-oxoglutarate = 3-methyl-2-oxobutanoate + L-glutamate [RHEA:24813]
  L-leucine + 2-oxoglutarate = 4-methyl-2-oxopentanoate + L-glutamate [RHEA:18321]
  L-isoleucine + 2-oxoglutarate = (S)-3-methyl-2-oxopentanoate + L-glutamate [RHEA:24801]

Pathway: L-isoleucine biosynthesis (amino-acid biosynthesis) in Ferrovum myxofaciens.
